L-tyrosine biosynthesis in Limnobaculum zhutongyuii

Class: Amino-acid biosynthesis. Proteins placed by automatic annotation (unreviewed entries).

Sub-pathway: (4-hydroxyphenyl)pyruvate from prephenate (NAD(+) route)
Step 1 of 1: prephenate dehydrogenase (EC 1.3.1.12); chorismate mutase (EC 5.4.99.5). Genes: tyrA (EKN56_17465, A0A411WP38)
  prephenate + NAD(+) = 3-(4-hydroxyphenyl)pyruvate + CO2 + NADH [RHEA:13869]
  chorismate = prephenate [RHEA:13897]
